Glycolysis / Gluconeogenesis - Nicotiana sylvestris (wood tobacco)
KEGG pathway nsy00010
Organism: Nicotiana sylvestris (wood tobacco) (Eukaryotes > Plants > Eudicots > Nightshade family)
Genes are placed on KEGG's reference pathway by orthology. The organism may not use every step.
Class: Metabolism > Carbohydrate metabolism

Glycolysis is the process of converting glucose into pyruvate and generating small amounts of ATP (energy) and NADH (reducing power). It is a central pathway that produces important precursor metabolites: six-carbon compounds of glucose-6P and fructose-6P and three-carbon compounds of glycerone-P, glyceraldehyde-3P, glycerate-3P, phosphoenolpyruvate, and pyruvate. Acetyl-CoA, another important precursor metabolite, is produced by oxidative decarboxylation of pyruvate. When the enzyme genes of this pathway are examined in completely sequenced genomes, the reaction steps of three-carbon compounds from glycerone-P to pyruvate form a conserved core module, which is found in almost all organisms and which sometimes contains operon structures in bacterial genomes. Gluconeogenesis is a synthesis pathway of glucose from noncarbohydrate precursors. It is essentially a reversal of glycolysis with minor variations of alternative paths.

Glycolysis (Embden-Meyerhof pathway), glucose => pyruvate (module M00001, complete in this genome):
1) alpha-D-Glucose => alpha-D-Glucose 6-phosphate. ATP + alpha-D-Glucose <=> ADP + alpha-D-Glucose 6-phosphate (R01786, EC 2.7.1.1). Catalysed by hexokinase: 104221855, 104226913, 104229795, 104241776, 104244840, 104248401.
2) alpha-D-Glucose 6-phosphate <=> D-Fructose 6-phosphate (R13199, EC 5.3.1.9). Catalysed by glucose-6-phosphate isomerase: 104220853, 104225311.
3) D-Fructose 6-phosphate => D-Fructose 1,6-bisphosphate. ATP + D-Fructose 6-phosphate <=> ADP + D-Fructose 1,6-bisphosphate (R00756, EC 2.7.1.11). Catalysed by 6-phosphofructokinase 1: 104211414, 104215743, 104228585, 104233509, 104235867, 104249594.
4) D-Fructose 1,6-bisphosphate <=> Glycerone phosphate + D-Glyceraldehyde 3-phosphate (R01068, EC 4.1.2.13). Catalysed by fructose-bisphosphate aldolase, class I: 104213252, 104217906, 104224289, 104227610, 104228370, 104236811, 104238386, 104245697.
5) Glycerone phosphate <=> D-Glyceraldehyde 3-phosphate. D-Glyceraldehyde 3-phosphate <=> Glycerone phosphate (R01015, EC 5.3.1.1). Catalysed by triosephosphate isomerase (TIM): 104219874, 104224725, 104235952, 104240174.
6) D-Glyceraldehyde 3-phosphate <=> 3-Phospho-D-glyceroyl phosphate. D-Glyceraldehyde 3-phosphate + Orthophosphate + NAD+ <=> 3-Phospho-D-glyceroyl phosphate + NADH + H+ (R01061, EC 1.2.1.12). Catalysed by glyceraldehyde 3-phosphate dehydrogenase (phosphorylating): 104217736, 104229411, 104235487, 104237332, 104239159.
7) 3-Phospho-D-glyceroyl phosphate <=> 3-Phospho-D-glycerate. ATP + 3-Phospho-D-glycerate <=> ADP + 3-Phospho-D-glyceroyl phosphate (R01512, EC 2.7.2.3). Catalysed by phosphoglycerate kinase: 104215547, 104227335, 104238651, 104239560.
8) 3-Phospho-D-glycerate <=> 2-Phospho-D-glycerate. 2-Phospho-D-glycerate <=> 3-Phospho-D-glycerate (R01518, EC 5.4.2.11, 5.4.2.12). Catalysed by 2,3-bisphosphoglycerate-dependent phosphoglycerate mutase: 104212864, 104214521, 138891294; 2,3-bisphosphoglycerate-independent phosphoglycerate mutase: 104217145; 2,3-bisphosphoglycerate-dependent phosphoglycerate mutase: 104230781, 104244360.
9) 2-Phospho-D-glycerate <=> Phosphoenolpyruvate. 2-Phospho-D-glycerate <=> Phosphoenolpyruvate + H2O (R00658, EC 4.2.1.11). Catalysed by enolase 1/2/3: 104214137, 104215959, 104228059.
10) Phosphoenolpyruvate => Pyruvate. ATP + Pyruvate <=> ADP + Phosphoenolpyruvate (R00200, EC 2.7.1.40). Catalysed by pyruvate kinase: 104210658, 104216056, 104218836, 104225052, 104233810, 104235091, 104235209, 104236308, 104239800, 104241242, 104242594, 104242815.

Gluconeogenesis, oxaloacetate => fructose-6P (module M00003, complete in this genome):
1) Oxaloacetate => Phosphoenolpyruvate. ATP + Oxaloacetate <=> ADP + Phosphoenolpyruvate + CO2 (R00341, EC 4.1.1.49). Catalysed by phosphoenolpyruvate carboxykinase (ATP): 104224234, 104235885.
2) Phosphoenolpyruvate <=> 2-Phospho-D-glycerate. Reaction R00658 (104214137, 104215959, 104228059), as in step 9 of module M00001.
3) 2-Phospho-D-glycerate <=> 3-Phospho-D-glycerate. Reaction R01518 (104212864, 104214521, 138891294, 104217145, 104230781, 104244360), as in step 8 of module M00001.
4) 3-Phospho-D-glycerate <=> 3-Phospho-D-glyceroyl phosphate. Reaction R01512 (104215547, 104227335, 104238651, 104239560), as in step 7 of module M00001.
5) 3-Phospho-D-glyceroyl phosphate <=> D-Glyceraldehyde 3-phosphate. Reaction R01061 (104217736, 104229411, 104235487, 104237332, 104239159), as in step 6 of module M00001.
6) D-Glyceraldehyde 3-phosphate <=> Glycerone phosphate. Reaction R01015 (104219874, 104224725, 104235952, 104240174), as in step 5 of module M00001.
7) Glycerone phosphate + D-Glyceraldehyde 3-phosphate <=> D-Fructose 1,6-bisphosphate. Reaction R01068 (104213252, 104217906, 104224289, 104227610, 104228370, 104236811, 104238386, 104245697), as in step 4 of module M00001.
8) D-Fructose 1,6-bisphosphate => D-Fructose 6-phosphate. D-Fructose 1,6-bisphosphate + H2O <=> D-Fructose 6-phosphate + Orthophosphate (R00762, EC 3.1.3.11). Catalysed by fructose-1,6-bisphosphatase I: 104214613, 104222116, 104229474, 104232283, 104235493, 104236118.

Pyruvate oxidation, pyruvate => acetyl-CoA (module M00307, complete in this genome):
1) Pyruvate + Thiamin diphosphate => 2-(alpha-Hydroxyethyl)thiamine diphosphate. Pyruvate + Thiamin diphosphate <=> 2-(alpha-Hydroxyethyl)thiamine diphosphate + CO2 (R00014, EC 1.2.4.1, 4.1.1.1). Catalysed by pyruvate dehydrogenase E1 component subunit alpha: 104215850, 104232648, 104240579, 104240753; pyruvate dehydrogenase E1 component subunit beta: 104211755, 104227541, 104229379, 104234378, 104249392; pyruvate decarboxylase: 104220230, 104223295, 104236795, 104247575.
2) 2-(alpha-Hydroxyethyl)thiamine diphosphate + Enzyme N6-(lipoyl)lysine <=> [Dihydrolipoyllysine-residue acetyltransferase] S-acetyldihydrolipoyllysine + Thiamin diphosphate (R03270, EC 1.2.4.1). Catalysed by pyruvate dehydrogenase E1 component subunit alpha: 104215850, 104232648, 104240579, 104240753; pyruvate dehydrogenase E1 component subunit beta: 104211755, 104227541, 104229379, 104234378, 104249392.
3) [Dihydrolipoyllysine-residue acetyltransferase] S-acetyldihydrolipoyllysine <=> Acetyl-CoA + Enzyme N6-(dihydrolipoyl)lysine. Acetyl-CoA + Enzyme N6-(dihydrolipoyl)lysine <=> CoA + [Dihydrolipoyllysine-residue acetyltransferase] S-acetyldihydrolipoyllysine (R02569, EC 2.3.1.12). Catalysed by pyruvate dehydrogenase E2 component (dihydrolipoyllysine-residue acetyltransferase): 104222549, 104224582, 104229812, 104235087, 104239158, 104241914.
  Alternative to steps 1-3: Pyruvate => Acetyl-CoA. Pyruvate + CoA + NAD+ <=> Acetyl-CoA + CO2 + NADH + H+ (R00209, EC 1.2.1.104). Catalysed by pyruvate dehydrogenase E1 component subunit alpha: 104215850, 104232648, 104240579, 104240753; pyruvate dehydrogenase E1 component subunit beta: 104211755, 104227541, 104229379, 104234378, 104249392; dihydrolipoyl dehydrogenase: 104214154, 104223186, 104225038, 104240233, 104246152; pyruvate dehydrogenase E2 component (dihydrolipoyllysine-residue acetyltransferase): 104222549, 104224582, 104229812, 104235087, 104239158, 104241914.
4) Enzyme N6-(dihydrolipoyl)lysine <=> Enzyme N6-(lipoyl)lysine. Enzyme N6-(dihydrolipoyl)lysine + NAD+ <=> Enzyme N6-(lipoyl)lysine + NADH + H+ (R07618, EC 1.8.1.4). Catalysed by dihydrolipoyl dehydrogenase: 104214154, 104223186, 104225038, 104240233, 104246152.

Further reactions:
  alpha-D-Glucose <=> beta-D-Glucose (R01602, EC 5.1.3.3). Catalysed by aldose 1-epimerase: 104217791, 104228653, 104228654, 104228655, 104249010, 138868075, 138868077.
  beta-D-Glucose => beta-D-Glucose 6-phosphate. ATP + beta-D-Glucose <=> ADP + beta-D-Glucose 6-phosphate (R01600, EC 2.7.1.1). Catalysed by hexokinase: 104221855, 104226913, 104229795, 104241776, 104244840, 104248401.
  alpha-D-Glucose 6-phosphate <=> beta-D-Glucose 6-phosphate (R02739, EC 5.1.3.15, 5.3.1.9). Catalysed by glucose-6-phosphate 1-epimerase: 104222734, 104236782, 104239701, 104240610, 104241468, 104245931, 104248270; glucose-6-phosphate isomerase: 104220853, 104225311.
  alpha-D-Glucose 6-phosphate <=> beta-D-Fructose 6-phosphate (R02740, EC 5.3.1.9). Catalysed by glucose-6-phosphate isomerase: 104220853, 104225311.
  D-Fructose 6-phosphate <=> D-Fructose 1,6-bisphosphate. Diphosphate + D-Fructose 6-phosphate <=> Orthophosphate + D-Fructose 1,6-bisphosphate (R00764, EC 2.7.1.90). Catalysed by diphosphate-dependent phosphofructokinase: 104212151, 104227347, 104236164, 104247835.
  D-Glyceraldehyde 3-phosphate => 3-Phospho-D-glycerate. D-Glyceraldehyde 3-phosphate + NADP+ + H2O <=> 3-Phospho-D-glycerate + NADPH + H+ (R01058, EC 1.2.1.9). Catalysed by glyceraldehyde-3-phosphate dehydrogenase (NADP+): 104246220.
  2,3-Bisphospho-D-glycerate => 2-Phospho-D-glycerate. 2,3-Bisphospho-D-glycerate + H2O <=> 2-Phospho-D-glycerate + Orthophosphate (R09532, EC 3.1.3.80). Catalysed by multiple inositol-polyphosphate phosphatase / 2,3-bisphosphoglycerate 3-phosphatase: 104226627, 104245686.
  Pyruvate <=> Phosphoenolpyruvate. ATP + Pyruvate + Orthophosphate <=> AMP + Phosphoenolpyruvate + Diphosphate (R00206, EC 2.7.9.1). Catalysed by pyruvate, orthophosphate dikinase: 104229459.
  Acetate => Acetyl-CoA. ATP + Acetate + CoA <=> AMP + Diphosphate + Acetyl-CoA (R00235, EC 6.2.1.1). Catalysed by acetyl-CoA synthetase: 104216940, 104247783; acetate/butyrate---CoA ligase: 104238582, 104247004.
  2-(alpha-Hydroxyethyl)thiamine diphosphate => Acetaldehyde. Acetaldehyde + Thiamin diphosphate <=> 2-(alpha-Hydroxyethyl)thiamine diphosphate (R00755, EC 4.1.1.1). Catalysed by pyruvate decarboxylase: 104220230, 104223295, 104236795, 104247575.
  Acetaldehyde <=> Acetate. Acetaldehyde + NAD+ + H2O <=> Acetate + NADH + H+ (R00710, EC 1.2.1.3). Catalysed by aldehyde dehydrogenase (NAD+): 104212298, 104213866, 104214464, 104219448, 104230255, 104236370, 104237629; aldehyde dehydrogenase family 7 member A1: 104236891.
  (S)-Lactate <=> Pyruvate. (S)-Lactate + NAD+ <=> Pyruvate + NADH + H+ (R00703, EC 1.1.1.27). Catalysed by L-lactate dehydrogenase: 104226473, 104231866.
  Ethanol <=> Acetaldehyde. Ethanol + NADP+ <=> Acetaldehyde + NADPH + H+ (R00746, EC 1.1.1.2). Catalysed by alcohol dehydrogenase (NADP+): 104224856, 104238810.
  Ethanol <=> Acetaldehyde. Ethanol + NAD+ <=> Acetaldehyde + NADH + H+ (R00754, EC 1.1.1.1). Catalysed by alcohol dehydrogenase: 104217203; S-(hydroxymethyl)glutathione dehydrogenase / alcohol dehydrogenase: 104214572, 104224500, 104232198, 104239734; alcohol dehydrogenase class-P: 104216671, 104217203, 104246619.
  D-Glucose 1-phosphate <=> alpha-D-Glucose 6-phosphate (R00959, EC 5.4.2.2). Catalysed by phosphoglucomutase: 104221526, 104232136, 104232687.

Modules complete in this genome:
  Glycolysis, core module involving three-carbon compounds (M00002)
  Gluconeogenesis, oxaloacetate => fructose-6P (M00003)
  Glycolysis (Embden-Meyerhof pathway), glucose => pyruvate (M00001)
  Pyruvate oxidation, pyruvate => acetyl-CoA (M00307)
